Quinolate metabolism in Ictalurus furcatus

Class: Secondary metabolite metabolism. Proteins placed by automatic annotation (unreviewed entries).

Member: aminocarboxymuconate-semialdehyde decarboxylase (EC 4.1.1.45). Genes: ACMSD (E3TDC1)
  (2Z,4Z)-2-amino-3-carboxymuconate 6-semialdehyde + H(+) = 2-aminomuconate 6-semialdehyde + CO2 [RHEA:16557]
